Mevalonate pathway

Organism: Populus trichocarpa
Source: Plant Reactome R-PTI-1119615; GO: isoprenoid biosynthetic process (GO:0008299)

Inferred computationally, by protein orthology, from the curated rice pathway; names of forms and residue numbers follow that pathway's proteins.

Parent pathway: Secondary metabolism

Steps, following the curated links (steps without a link are placed after those that make their inputs):

Reaction 1: Acetyl-CoA C-acetyltransferase
Inputs: 2 Ac-CoA
Outputs: ACA-CoA + CoA-SH
Takes place in: cytosol
Catalysed by: Homologues of acetyl-CoA acetyltransferase (LOC_OS09G07830.1), acetyl-CoA C-acetyltransferase activity (EC 2.3.1.9)
Where:
  Ac-CoA = acetyl-CoA(4-)
  ACA-CoA = acetoacetyl-CoA(4-)
  CoA-SH = coenzyme A(4-)
  Homologues of acetyl-CoA acetyltransferase (LOC_OS09G07830.1) = any of Potri.014G168700.v4.1, LOC7458471
Leads to: step 2

Reaction 2: Hydroxymethylglutaryl-CoA synthase
Inputs: ACA-CoA + Ac-CoA + H2O
Outputs: bHMG-CoA + CoA-SH
Takes place in: cytosol
Catalysed by: Homologues of hydroxymethylglutaryl-CoA synthase (LOC_OS03G02710.1), hydroxymethylglutaryl-CoA synthase activity (EC 2.3.3.10)
Where:
  bHMG-CoA = (3S)-3-hydroxy-3-methylglutaryl-CoA(5-)
  Homologues of hydroxymethylglutaryl-CoA synthase (LOC_OS03G02710.1) = any of LOC7479248, Potri.003G120400.v4.1, LOC7478083
Leads to: step 3

Reaction 3: Hydroxymethylglutaryl-CoA reductase (NADPH)
Inputs: bHMG-CoA + 2 NADPH
Outputs: CoA-SH + 2 NADP+ + (R)-mevalonate
Takes place in: cytosol
Catalysed by: hydroxymethylglutaryl-CoA reductase, hydroxymethylglutaryl-CoA reductase (NADPH) activity (EC 1.1.1.34)
Where:
  (R)-mevalonate = mevalonic acid
  hydroxymethylglutaryl-CoA reductase = any of Homologues of 3-hydroxy-3-methylglutaryl-coenzyme A reductase (LOC_OS08G40180.1), Homologues of 3-hydroxy-3-methylglutaryl-coenzyme A reductase (LOC_OS02G48330.1)
  Homologues of 3-hydroxy-3-methylglutaryl-coenzyme A reductase (LOC_OS08G40180.1) = any of LOC7463352, LOC7474548, LOC7489052, LOC7480368, LOC7494728, LOC18098173
  Homologues of 3-hydroxy-3-methylglutaryl-coenzyme A reductase (LOC_OS02G48330.1) = any of LOC7489052, LOC7480368, LOC7463352, LOC7474548
Leads to: step 4

Reaction 4: mevalonate kinase
Inputs: (R)-mevalonate + ATP
Outputs: MVA5P + ADP
Takes place in: cytosol
Catalysed by: Homologues of phosphomevalonate kinase (LOC_OS10G18220.1), mevalonate kinase activity (EC 2.7.1.36)
Where:
  MVA5P = (R)-5-phosphonatomevalonate(3-)
  Homologues of phosphomevalonate kinase (LOC_OS10G18220.1) = any of LOC7473298, LOC18098798

Reaction 5: diphosphomevalonate decarboxylase
Inputs: MVA5PP + ATP
Outputs: Pi + CO2 + ADP + IPPP
Takes place in: cytosol
Catalysed by: Homologues of GHMP kinases ATP-binding protein (LOC_OS02G01920.1), diphosphomevalonate decarboxylase activity (EC 4.1.1.33)
Where:
  MVA5PP = (R)-5-diphosphonatomevalonate(4-)
  IPPP = isopentenyl diphosphate(3-)
  Homologues of GHMP kinases ATP-binding protein (LOC_OS02G01920.1) = any of LOC7490899, LOC7477172
Leads on, in another pathway, to: Isopentenyl-diphosphate delta-isomerase (in Methylerythritol phosphate pathway)

Reaction 6: isopentenyl-diphosphate delta-isomerase
Inputs: IPPP
Outputs: DMAPP
Takes place in: plastid stroma
Catalysed by: LOC7455211, isopentenyl-diphosphate delta-isomerase activity (EC 5.3.3.2)
Where:
  DMAPP = prenyl diphosphate
Follows, from another pathway: 1-hydroxy-2-methyl-2-(E)-butenyl 4-diphosphate+NAD(P)H+H+->delta3-isopentenyl-PP+NAD(P)++H2O (in Methylerythritol phosphate pathway)

Members (16): LOC18098173, LOC18098798, LOC7455211, LOC7458471, LOC7463352, LOC7473298, LOC7474548, LOC7477172, LOC7478083, LOC7479248, LOC7480368, LOC7489052, LOC7490899, LOC7494728, Potri.003G120400.v4.1, Potri.014G168700.v4.1